Organism: Rickettsia asiatica. Proteins placed by automatic annotation (unreviewed entries).

Sub-pathway: glycine from L-serine
Step 1 of 1: glycine hydroxymethyltransferase (EC 2.1.2.1). Genes: glyA (RAS_12690, A0A510G8F8)
  (6R)-5,10-methylene-5,6,7,8-tetrahydrofolate + glycine + H2O = (6S)-5,6,7,8-tetrahydrofolate + L-serine [RHEA:15481]

Pathway: glycine biosynthesis (amino-acid biosynthesis) in Rickettsia asiatica.
